# Lysine biosynthesis - Clostridium manihotivorum
KEGG pathway cmah00300
Organism: Clostridium manihotivorum (Prokaryotes > Bacteria > Clostridia > Clostridium)
Derived from the reference map by orthology, which does not show that the pathway is active here.
Class: Metabolism > Amino acid metabolism

## Lysine biosynthesis, succinyl-DAP pathway, aspartate => lysine (module M00016, partly present)
1. L-Aspartate => 4-Phospho-L-aspartate. ATP + L-Aspartate <=> ADP + 4-Phospho-L-aspartate (R00480, EC 2.7.2.4). Catalysed by aspartate kinase: C1I91_16995, C1I91_27595.
2. 4-Phospho-L-aspartate => L-Aspartate 4-semialdehyde. L-Aspartate 4-semialdehyde + Orthophosphate + NADP+ <=> 4-Phospho-L-aspartate + NADPH + H+ (R02291, EC 1.2.1.11). Catalysed by aspartate-semialdehyde dehydrogenase: asd (C1I91_06890), C1I91_10035.
3. L-Aspartate 4-semialdehyde => (2S,4S)-4-Hydroxy-2,3,4,5-tetrahydrodipicolinate. L-Aspartate 4-semialdehyde + Pyruvate <=> (2S,4S)-4-Hydroxy-2,3,4,5-tetrahydrodipicolinate + H2O (R10147, EC 4.3.3.7). Catalysed by 4-hydroxy-tetrahydrodipicolinate synthase: C1I91_10030, C1I91_19585.
4. (2S,4S)-4-Hydroxy-2,3,4,5-tetrahydrodipicolinate => 2,3,4,5-Tetrahydrodipicolinate. 2,3,4,5-Tetrahydrodipicolinate + NAD+ + H2O <=> (2S,4S)-4-Hydroxy-2,3,4,5-tetrahydrodipicolinate + NADH + H+ (R04198, EC 1.17.1.8). Catalysed by 4-hydroxy-tetrahydrodipicolinate reductase: C1I91_10025. Alternatively: 2,3,4,5-Tetrahydrodipicolinate + NADP+ + H2O <=> (2S,4S)-4-Hydroxy-2,3,4,5-tetrahydrodipicolinate + NADPH + H+ (R04199, EC 1.17.1.8). Catalysed by 4-hydroxy-tetrahydrodipicolinate reductase: C1I91_10025.
5. 2,3,4,5-Tetrahydrodipicolinate => N-Succinyl-2-L-amino-6-oxoheptanedioate. Succinyl-CoA + 2,3,4,5-Tetrahydrodipicolinate + H2O <=> CoA + N-Succinyl-2-L-amino-6-oxoheptanedioate (R04365, EC 2.3.1.117). Catalysed by 2,3,4,5-tetrahydropyridine-2,6-dicarboxylate N-succinyltransferase: dapD (C1I91_10010).
6. N-Succinyl-2-L-amino-6-oxoheptanedioate <=> N-Succinyl-LL-2,6-diaminoheptanedioate. N-Succinyl-LL-2,6-diaminoheptanedioate + 2-Oxoglutarate <=> N-Succinyl-2-L-amino-6-oxoheptanedioate + L-Glutamate (R04475, EC 2.6.1.17). Catalysed by acetylornithine/N-succinyldiaminopimelate aminotransferase: C1I91_04980, C1I91_24410.
7. N-Succinyl-LL-2,6-diaminoheptanedioate => LL-2,6-Diaminoheptanedioate. Reaction R02734. No gene is listed for this step.
8. LL-2,6-Diaminoheptanedioate <=> meso-2,6-Diaminoheptanedioate (R02735, EC 5.1.1.7). Catalysed by diaminopimelate epimerase: C1I91_09545.
9. meso-2,6-Diaminoheptanedioate => L-Lysine. meso-2,6-Diaminoheptanedioate <=> L-Lysine + CO2 (R00451, EC 4.1.1.20). Catalysed by diaminopimelate decarboxylase: lysA (C1I91_26010).

## Further reactions
- 2-Oxoadipate <=> L-2-Aminoadipate. L-2-Aminoadipate + 2-Oxoglutarate <=> 2-Oxoadipate + L-Glutamate (R01939, EC 2.6.1.39). Catalysed by 2-aminoadipate transaminase: C1I91_13695.
- meso-2,6-Diaminoheptanedioate => UDP-N-acetylmuramoyl-L-alanyl-gamma-D-glutamyl-meso-2,6-diaminopimelate. ATP + UDP-N-acetylmuramoyl-L-alanyl-D-glutamate + meso-2,6-Diaminoheptanedioate <=> ADP + Orthophosphate + UDP-N-acetylmuramoyl-L-alanyl-gamma-D-glutamyl-meso-2,6-diaminopimelate (R02788, EC 6.3.2.13). Catalysed by UDP-N-acetylmuramoyl-L-alanyl-D-glutamate--2,6-diaminopimelate ligase: C1I91_10390, C1I91_16695.
- UDP-N-acetylmuramoyl-L-alanyl-gamma-D-glutamyl-meso-2,6-diaminopimelate => UDP-N-acetylmuramoyl-L-alanyl-D-glutamyl-6-carboxy-L-lysyl-D-alanyl-D-alanine. ATP + UDP-N-acetylmuramoyl-L-alanyl-gamma-D-glutamyl-meso-2,6-diaminopimelate + D-Alanyl-D-alanine <=> ADP + Orthophosphate + UDP-N-acetylmuramoyl-L-alanyl-D-glutamyl-6-carboxy-L-lysyl-D-alanyl-D-alanine (R04617, EC 6.3.2.10). Catalysed by UDP-N-acetylmuramoyl-tripeptide--D-alanyl-D-alanine ligase: C1I91_10395.
- L-Homoserine <=> L-Aspartate 4-semialdehyde. L-Homoserine + NAD+ <=> L-Aspartate 4-semialdehyde + NADH + H+ (R01773, EC 1.1.1.3). Catalysed by homoserine dehydrogenase: C1I91_02245, C1I91_23115, C1I91_27590.
- L-Homoserine <=> L-Aspartate 4-semialdehyde. L-Homoserine + NADP+ <=> L-Aspartate 4-semialdehyde + NADPH + H+ (R01775, EC 1.1.1.3). Catalysed by homoserine dehydrogenase: C1I91_02245, C1I91_23115, C1I91_27590.

## Compounds on the reference map, across all species
Acetyl-CoA; 2-Oxoglutarate; L-Lysine; L-Aspartate; L-Homoserine; 2-Oxoadipate; L-Aspartate 4-semialdehyde; N6-(L-1,3-Dicarboxypropyl)-L-lysine; LL-2,6-Diaminoheptanedioate; meso-2,6-Diaminoheptanedioate; L-2-Aminoadipate; (R)-2-Hydroxybutane-1,2,4-tricarboxylate; 4-Phospho-L-aspartate; L-2-Amino-6-oxoheptanedioate; 2,3,4,5-Tetrahydrodipicolinate; (Z)-But-1-ene-1,2,4-tricarboxylate; L-2-Aminoadipate 6-semialdehyde; N6-Acetyl-LL-2,6-diaminoheptanedioate; N-Succinyl-LL-2,6-diaminoheptanedioate; N-Succinyl-2-L-amino-6-oxoheptanedioate; UDP-N-acetylmuramoyl-L-alanyl-gamma-D-glutamyl-meso-2,6-diaminopimelate; UDP-N-acetylmuramoyl-L-alanyl-D-glutamyl-6-carboxy-L-lysyl-D-alanyl-D-alanine; alpha-Aminoadipoyl-S-acyl enzyme; N-Acetyl-L-2-amino-6-oxopimelate; L-2-Aminoadipate adenylate; Homoisocitrate; L-Pyrrolysine; LysW-gamma-L-alpha-aminoadipate; LysW-gamma-L-alpha-aminoadipyl 6-phosphate; LysW-gamma-L-alpha-aminoadipate 6-semialdehyde; LysW-gamma-L-lysine; (2S,4S)-4-Hydroxy-2,3,4,5-tetrahydrodipicolinate; (2R,3R)-3-Methylornithine; (2R,3R)-3-Methylornithinyl-N6-lysine; (2R,3R)-3-Methylglutamyl-5-semialdehyde-N6-lysine

## Related pathways
- Glycolysis / Gluconeogenesis; Citrate cycle (TCA cycle); Alanine, aspartate and glutamate metabolism; Glycine, serine and threonine metabolism; Lysine degradation; Peptidoglycan biosynthesis; Pyruvate metabolism
